Root angle formation: elongation and curvature response

Organism: Cicer arietinum
Source: Plant Reactome R-CAR-9916190; GO: gravitropism (GO:0009630)

Inferred computationally, by protein orthology, from the curated rice pathway; names of forms and residue numbers follow that pathway's proteins.

Part of: Root gravitropism
Sub-pathways:
- Reactive oxygen species (ROS) homeostasis

Genes (sub-pathways included) (11): Ca_04119, Ca_04272, Ca_05788, Ca_06853, Ca_07541, Ca_12311, Ca_15473, Ca_16907, Ca_17452, Ca_18339, Ca_19566
Oryza sativa Japonica Group genes: CPK13, CPK5, RBOHE, RBOHF